One subsystem of Path2Models BMID000000142656, a genome-scale metabolic model of Advenella kashmirensis (strain DSM 17095 / LMG 22695 / WT001): 14 reactions and 22 genes.
The model assigns no subsystems; reactions are grouped by the KEGG pathway of their KEGG reaction, so a group may be only a fragment of its pathway. Arrows are two-way because the pipeline did not curate directions.

- NH4(+) + 2-oxobutanoate <-> L-threonine zwitterion in the intracellular. L-threonine ammonia-lyase (2-oxobutanoate-forming) (EC 4.3.1.19), encoded by TKWG_03620 or TKWG_03905.
- H2O + citraconate(2-) <-> D-erythro-3-methylmalate(2-) in the intracellular. R03898 (EC 4.2.1.35), encoded by TKWG_06010 or TKWG_14360 or TKWG_14365 or TKWG_21875 or TKWG_21880 or TKWG_22090.
- (2R,3S)-3-isopropylmalate(2-) <-> 2-isopropylmaleate(2-) + H2O in the intracellular. 3-Isopropylmalate hydro-lyase (EC 4.2.1.33), encoded by TKWG_06010 or TKWG_14360 or TKWG_14365 or TKWG_21875 or TKWG_21880 or TKWG_22090.
- (2S)-2-isopropylmalate(2-) <-> 2-isopropylmaleate(2-) + H2O in the intracellular. 2-Isopropylmalate hydro-lyase (EC 4.2.1.33), encoded by TKWG_06010 or TKWG_14360 or TKWG_14365 or TKWG_21875 or TKWG_21880 or TKWG_22090.
- 3-hydroxy-3-methyl-2-oxobutanoate <-> 2-acetyllactate in the intracellular. 2-Acetolactate methylmutase (EC 1.1.1.86, 5.4.99.3), encoded by TKWG_17590.
- H(+) + 2 pyruvate <-> CO(2) + 2-acetyllactate in the intracellular. pyruvate:pyruvate acetaldehydetransferase (decarboxylating) (EC 2.2.1.6, 4.1.3.18), encoded by TKWG_00220 or TKWG_01975 or TKWG_04850 or TKWG_09205 or TKWG_17600 or TKWG_19440.
- H(+) + 2-oxobutanoate + pyruvate <-> (S)-2-hydroxy-2-ethyl-3-oxobutanoate + CO(2) in the intracellular. pyruvate:2-oxobutanoate acetaldehydetransferase (decarboxylating) (EC 2.2.1.6, 4.1.3.18), encoded by TKWG_00220 or TKWG_01975 or TKWG_04850 or TKWG_09205 or TKWG_17600 or TKWG_19440.
- (S)-2-hydroxy-2-ethyl-3-oxobutanoate <-> (R)-3-hydroxy-3-methyl-2-oxopentanoate in the intracellular. (S)-2-Aceto-2-hydroxybutanoate:NADP+ oxidoreductase (isomerizing) (EC 1.1.1.86, 5.4.99.3), encoded by TKWG_17590.
- H(+) + (R)-3-hydroxy-3-methyl-2-oxopentanoate + NADPH <-> (2R,3R)-2,3-dihydroxy-3-methylpentanoate + NADP(+) in the intracellular. (R)-2,3-Dihydroxy-3-methylpentanoate:NADP+ oxidoreductase (isomerizing) (EC 1.1.1.86), encoded by TKWG_17590.
- H2O + (S)-3-methyl-2-oxovalerate <-> (2R,3R)-2,3-dihydroxy-3-methylpentanoate in the intracellular. (R)-2,3-Dihydroxy-3-methylpentanoate hydro-lyase (EC 4.2.1.9), encoded by TKWG_00820 or TKWG_05990 or TKWG_06650 or TKWG_19895 or TKWG_24445 or TKWG_25549.
- H(+) + 3-hydroxy-3-methyl-2-oxobutanoate + NADPH <-> NADP(+) + 2,3-dihydroxy-3-methylbutanoate in the intracellular. (R)-2,3-Dihydroxy-3-methylbutanoate:NADP+ oxidoreductase (isomerizing) (EC 1.1.1.86), encoded by TKWG_17590.
- 2,3-dihydroxy-3-methylbutanoate <-> H2O + 3-methyl-2-oxobutanoate in the intracellular. 2,3-Dihydroxy-3-methylbutanoate hydro-lyase (EC 4.2.1.9), encoded by TKWG_00820 or TKWG_05990 or TKWG_06650 or TKWG_19895 or TKWG_24445 or TKWG_25549.
- H2O + acetyl-CoA(4-) + 3-methyl-2-oxobutanoate <-> H(+) + CoA + (2S)-2-isopropylmalate(2-) in the intracellular. acetyl-CoA:3-methyl-2-oxobutanoate C-acetyltransferase (thioester-hydrolysing, carboxymethyl-forming) (EC 2.3.3.13, 4.1.3.12), encoded by TKWG_02325.
- H2O + citraconate(2-) <-> D-citramalate(2-) in the intracellular. (R)-2-Methylmalate hydro-lyase (EC 4.2.1.35), encoded by TKWG_06010 or TKWG_14360 or TKWG_14365 or TKWG_21875 or TKWG_21880 or TKWG_22090.

Genes: TKWG_03620, TKWG_03905, TKWG_06010, TKWG_14360, TKWG_14365, TKWG_21875, TKWG_21880, TKWG_22090, TKWG_17590, TKWG_02325, TKWG_00820, TKWG_05990, TKWG_06650, TKWG_19895, TKWG_24445, TKWG_25549, TKWG_00220, TKWG_01975, TKWG_04850, TKWG_09205, TKWG_17600, TKWG_19440

Subsystem: Valine, leucine and isoleucine biosynthesis